Molybdopterin biosynthesis in Kerstersia gyiorum SWMUKG01

Genome GCF_004551665.1 (Betaproteobacteria); 2 of 12 orthologous groups present.

- ModA, ABC-type molybdate transport system, periplasmic component (COG0725): EHF36_RS06200 (WP_083969464.1, 229 aa)
- ThiF, Molybdopterin biosynthesis adenylyltransferase (COG0476; EC 2.7.7.80): EHF36_RS01250 (WP_134837955.1, 251 aa)
Not found in this genome: ModB (COG4149), ModC (COG4148), MoaA (COG2896), MoaC (COG0315), MoaE (COG0314), MoaD (COG1977), MobA (COG0746), MobB (COG1763), MoeA (COG0303), MoaB (COG0521)
